# Aminoacyl-tRNA biosynthesis - Pseudomonas marginalis
KEGG pathway pmab00970
Organism: Pseudomonas marginalis (Prokaryotes > Bacteria > other Gammaproteobacteria > Pseudomonas)
Genes are placed on KEGG's reference pathway by orthology. The organism may not use every step.
Only part of this genome's gene assignments is listed here.
Class: Genetic Information Processing > Translation

## Reactions
L-Tyrosine => L-Tyrosyl-tRNA(Tyr). ATP + L-Tyrosine + tRNA(Tyr) <=> AMP + Diphosphate + L-Tyrosyl-tRNA(Tyr) (R02918, EC 6.1.1.1). Catalysed by tyrosyl-tRNA synthetase: tyrS (U0037_27870).
L-Alanine => L-Alanyl-tRNA. ATP + L-Alanine + tRNA(Ala) <=> AMP + Diphosphate + L-Alanyl-tRNA (R03038, EC 6.1.1.7). Catalysed by alanyl-tRNA synthetase: alaS (U0037_23775).
L-Arginine => L-Arginyl-tRNA(Arg). ATP + L-Arginine + tRNA(Arg) <=> AMP + Diphosphate + L-Arginyl-tRNA(Arg) (R03646, EC 6.1.1.19). Catalysed by arginyl-tRNA synthetase: argS (U0037_02010).
L-Asparaginyl-tRNA(Asn) => L-Aspartyl-tRNA(Asn). L-Asparaginyl-tRNA(Asn) + L-Glutamate + Orthophosphate + ADP <=> L-Aspartyl-tRNA(Asn) + L-Glutamine + ATP + H2O (R04212, EC 6.3.5.6). Catalysed by aspartyl-tRNA(Asn)/glutamyl-tRNA(Gln) amidotransferase subunit B: gatB (U0037_04345); aspartyl-tRNA(Asn)/glutamyl-tRNA(Gln) amidotransferase subunit C: gatC (U0037_04355).
L-Cysteine => L-Cysteinyl-tRNA(Cys). ATP + L-Cysteine + tRNA(Cys) <=> AMP + Diphosphate + L-Cysteinyl-tRNA(Cys) (R03650, EC 6.1.1.16). Catalysed by cysteinyl-tRNA synthetase: cysS (U0037_19330).
Glutaminyl-tRNA => L-Glutamyl-tRNA(Gln). Glutaminyl-tRNA + L-Glutamate + Orthophosphate + ADP <=> L-Glutamyl-tRNA(Gln) + L-Glutamine + ATP + H2O (R03905, EC 6.3.5.7). Catalysed by aspartyl-tRNA(Asn)/glutamyl-tRNA(Gln) amidotransferase subunit B: gatB; aspartyl-tRNA(Asn)/glutamyl-tRNA(Gln) amidotransferase subunit C: gatC.
Glycine => Glycyl-tRNA(Gly). ATP + Glycine + tRNA(Gly) <=> AMP + Diphosphate + Glycyl-tRNA(Gly) (R03654, EC 6.1.1.14). Catalysed by glycyl-tRNA synthetase alpha chain: glyQ (U0037_00055); glycyl-tRNA synthetase beta chain: glyS (U0037_00050).
L-Histidine => L-Histidyl-tRNA(His). ATP + L-Histidine + tRNA(His) <=> AMP + Diphosphate + L-Histidyl-tRNA(His) (R03655, EC 6.1.1.21). Catalysed by histidyl-tRNA synthetase: hisS (U0037_25310).
L-Isoleucine => L-Isoleucyl-tRNA(Ile). ATP + L-Isoleucine + tRNA(Ile) <=> AMP + Diphosphate + L-Isoleucyl-tRNA(Ile) (R03656, EC 6.1.1.5). Catalysed by isoleucyl-tRNA synthetase: ileS (U0037_03865).
L-Leucine => L-Leucyl-tRNA. ATP + L-Leucine + tRNA(Leu) <=> AMP + Diphosphate + L-Leucyl-tRNA (R03657, EC 6.1.1.4). Catalysed by leucyl-tRNA synthetase: leuS (U0037_27160).
L-Lysine => L-Lysyl-tRNA. ATP + L-Lysine + tRNA(Lys) <=> AMP + Diphosphate + L-Lysyl-tRNA (R03658, EC 6.1.1.6). Catalysed by lysyl-tRNA synthetase, class II: lysS (U0037_06145).
L-Methionine => L-Methionyl-tRNA. ATP + L-Methionine + tRNA(Met) <=> AMP + Diphosphate + L-Methionyl-tRNA (R03659, EC 6.1.1.10). Catalysed by methionyl-tRNA synthetase: metG (U0037_05820).
L-Methionyl-tRNA + 10-Formyltetrahydrofolate <=> Tetrahydrofolate + N-Formylmethionyl-tRNA (R03940, EC 2.1.2.9). Catalysed by methionyl-tRNA formyltransferase: fmt (U0037_00085).
L-Phenylalanine => L-Phenylalanyl-tRNA(Phe). ATP + L-Phenylalanine + tRNA(Phe) <=> AMP + Diphosphate + L-Phenylalanyl-tRNA(Phe) (R03660, EC 6.1.1.20). Catalysed by phenylalanyl-tRNA synthetase alpha chain: pheS (U0037_20750); phenylalanyl-tRNA synthetase beta chain: pheT (U0037_20745).
L-Serine => L-Seryl-tRNA(Ser). ATP + L-Serine + tRNA(Ser) <=> AMP + Diphosphate + L-Seryl-tRNA(Ser) (R03662, EC 6.1.1.11). Catalysed by seryl-tRNA synthetase: serS (U0037_18965).
L-Threonine => L-Threonyl-tRNA(Thr). ATP + L-Threonine + tRNA(Thr) <=> AMP + Diphosphate + L-Threonyl-tRNA(Thr) (R03663, EC 6.1.1.3). Catalysed by threonyl-tRNA synthetase: thrS (U0037_20770).
L-Aspartate => L-Aspartyl-tRNA(Asp). tRNA(Asp) + L-Aspartate + ATP <=> L-Aspartyl-tRNA(Asp) + Diphosphate + AMP (R05577, EC 6.1.1.12). Catalysed by aspartyl-tRNA synthetase: aspS (U0037_24615).
L-Glutamate => L-Glutamyl-tRNA(Glu). tRNA(Glu) + L-Glutamate + ATP <=> L-Glutamyl-tRNA(Glu) + Diphosphate + AMP (R05578, EC 6.1.1.17). Catalysed by glutamyl-tRNA synthetase: gltX (U0037_21100).
L-Serine => L-Seryl-tRNA(Sec). ATP + L-Serine + tRNA(Sec) <=> AMP + Diphosphate + L-Seryl-tRNA(Sec) (R08218, EC 6.1.1.11). Catalysed by seryl-tRNA synthetase: serS.

## Other genes on the map
U0037_20945: tRNA-Asp [K14221]
U0037_27810: tRNA-Trp [K14235]
